Organism: Phyllostachys edulis
Source: MapMan bin assignment (PLAZA 5.0)

Genes assigned to this bin (7):
PH02Gene18863, PH02Gene26720, PH02Gene34844, PH02Gene01621, PH02Gene34847, PH02Gene02962, PH02Gene19153

MapMan bin: Amino acid metabolism > biosynthesis > pyruvate family > pyruvate-derived amino acids > valine/leucine/isoleucine aminotransferase
Identifier: 4.1.3.2.4
Parent bin: Amino acid metabolism > biosynthesis > pyruvate family > pyruvate-derived amino acids
